One subsystem of AGORA2 Ruminococcus gauvreauii DSM 19829, a genome-scale metabolic model of Ruminococcus gauvreauii DSM 19829, version 2.01: 15 reactions and 22 genes.

1. ATP phosphoribosyltransferase, EC 2.4.2.17
   ATP + 5-Phospho-alpha-D-ribose 1-diphosphate → Diphosphate + 1-(5-Phosphoribosyl)-ATP  (cytosol)
   Genes: g.207264.CDS.1542 or (g.207264.CDS.1444 and unknown gene)
   MetaNetX MNXR68424

2. phosphoribosyl-ATP pyrophosphatase, EC 3.6.1.31
   H2O + 1-(5-Phosphoribosyl)-ATP → H+ + Diphosphate + 1-(5-Phosphoribosyl)-AMP  (cytosol)
   Genes: g.207264.CDS.1825 and g.207264.CDS.1825
   MetaNetX MNXR4426

3. phosphoribosyl-AMP cyclohydrolase, EC 3.5.4.19
   H2O + 1-(5-Phosphoribosyl)-AMP → 1-(5-Phosphoribosyl)-5-[(5-phosphoribosylamino)methylideneamino]imidazole-4-carboxamide  (cytosol)
   Genes: g.207264.CDS.1825 and g.207264.CDS.1825
   MetaNetX MNXR4424

4. 1-(5-phosphoribosyl)-5-[(5-phosphoribosylamino)methylideneamino)imidazole-4-carboxamide isomerase, EC 5.3.1.16
   1-(5-Phosphoribosyl)-5-[(5-phosphoribosylamino)methylideneamino]imidazole-4-carboxamide ⇌ 5-[(5-phospho-1-deoxyribulos-1-ylamino)methylideneamino]-1-(5-phosphoribosyl)imidazole-4-carboxamide  (cytosol)
   Genes: g.207264.CDS.1005
   MetaNetX MNXR4439

5. Imidazole-glycerol-3-phosphate synthase, EC 2.4.2.-
   L-glutamine + 5-[(5-phospho-1-deoxyribulos-1-ylamino)methylideneamino]-1-(5-phosphoribosyl)imidazole-4-carboxamide → 5-Amino-1-(5-Phospho-D-ribosyl)imidazole-4-carboxamide + D-erythro-1-(Imidazol-4-yl)glycerol 3-phosphate + L-glutamate + H+  (cytosol)
   Genes: g.207264.CDS.2562 and g.207264.CDS.2094
   MetaNetX MNXR31741

6. imidazoleglycerol-phosphate dehydratase, EC 4.2.1.19
   D-erythro-1-(Imidazol-4-yl)glycerol 3-phosphate → H2O + 3-(Imidazol-4-yl)-2-oxopropyl phosphate  (cytosol)
   Genes: g.207264.CDS.1736
   MetaNetX MNXR3090

7. Histidinol-phosphate aminotransferase (EC 2.6.1.9)
   2-Oxoglutarate + L-Histidinol phosphate ⇌ L-glutamate + 3-(Imidazol-4-yl)-2-oxopropyl phosphate  (cytosol)
   Genes: g.207264.CDS.1315 and unknown gene
   MetaNetX MNXR31722

8. formimidoylglutamase, EC 3.5.3.8
   N-Formimidoyl-L-glutamate + H2O + H+ → Formamide + L-glutamate  (cytosol)
   Genes: g.207264.CDS.326
   MetaNetX MNXR33152

9. histidinol-phosphatase, EC 3.1.3.15
   H2O + L-Histidinol phosphate → L-Histidinol + phosphate  (cytosol)
   Genes: g.207264.CDS.3550 or g.207264.CDS.2989
   MetaNetX MNXR2969

10. histidinol dehydrogenase, EC 1.1.1.23
   H2O + L-Histidinol + 2 NAD+ → 3 H+ + L-histidine + 2 NADH  (cytosol)
   Genes: g.207264.CDS.1895
   MetaNetX MNXR2968

11. L-histidinol:NAD+ oxidoreductase
   L-Histidinol + NAD+ ⇌ H+ + L-Histidinal + NADH  (cytosol)
   Genes: g.207264.CDS.1895 or g.207264.CDS.1895
   MetaNetX MNXR58251

12. L-histidinal:NAD+ oxidoreductase
   H2O + L-Histidinal + NAD+ → 2 H+ + L-histidine + NADH  (cytosol)
   Genes: g.207264.CDS.1895 or g.207264.CDS.1895
   MetaNetX MNXR59227

13. Imidazole Acetaldeyde Dehydrogenase, EC 1.2.1.3
   H2O + imidazole-4-acetaldehyde + NAD+ → 2 H+ + imidazol-4-ylacetate + NADH  (cytosol)
   Genes: g.207264.CDS.1803 or g.207264.CDS.926 or g.207264.CDS.2442 or g.207264.CDS.3662 or g.207264.CDS.2305 or g.207264.CDS.2054
   Rhea 31062; KEGG R04065; MetaNetX MNXR95745

14. iad[c] amidohydrolase, EC 3.5.1.4
   H2O + Indole-3-acetamide → indole-3-acetate + Ammonium  (cytosol)
   Genes: g.207264.CDS.1343 or g.207264.CDS.1078
   MetaNetX MNXR81679

15. Urocanase, EC 4.2.1.49
   H2O + Urocanate → 4-Imidazolone-5-propanoate  (cytosol)
   Genes: g.207264.CDS.535 or g.207264.CDS.1519
   KEGG R02914; MetaNetX MNXR105150

Genes: g.207264.CDS.1542, g.207264.CDS.1444, g.207264.CDS.326, g.207264.CDS.1895, g.207264.CDS.3550, g.207264.CDS.2989, g.207264.CDS.1315, g.207264.CDS.2562, g.207264.CDS.2094, g.207264.CDS.1736, g.207264.CDS.1803, g.207264.CDS.926, g.207264.CDS.2442, g.207264.CDS.3662, g.207264.CDS.2305, g.207264.CDS.2054, g.207264.CDS.1343, g.207264.CDS.1078, g.207264.CDS.1825, g.207264.CDS.1005, g.207264.CDS.535, g.207264.CDS.1519

Subsystem: Histidine metabolism